L-ascorbate biosynthesis via UDP-alpha-D-glucuronate pathway in Catagonus wagneri

Class: Cofactor biosynthesis. Proteins placed by automatic annotation (unreviewed entries).

Sub-pathway: L-ascorbate from UDP-alpha-D-glucuronate
Step 4 of 4: L-gulonolactone oxidase (EC 1.1.3.8). Genes: ENSCWAG00000009543.1 (A0A8C3WFN0)
  L-gulono-1,4-lactone + O2 = L-ascorbate + H2O2 + H(+) [RHEA:32363]
